One subsystem of EMBL GEMs Kaistia adipata DSM 17808, a genome-scale metabolic model of Kaistia adipata DSM 17808: 8 reactions and 11 genes.
The model file names no subsystems; reactions are grouped by the subsystem or pathway that their identifiers have in BiGG, VMH, KEGG or MetaCyc, so a group may be only a fragment of its pathway.

1. Alanine glyoxylate aminotransferase  irreversible, EC 2.6.1.44
   L-Alanine + Glyoxylate ⇌ Glycine + Pyruvate  (cytosol)
   Genes: WP_029076481.1

2. Glycine hydroxymethyltransferase, reversible, EC 2.1.2.1
   L-Serine + 5,6,7,8-Tetrahydrofolate ⇌ Glycine + H2O + 5,10-Methylenetetrahydrofolate  (cytosol)
   Genes: WP_029073691.1 or WP_035830216.1

3. Glycine C-acetyltransferase, EC 2.3.1.37
   Acetyl-CoA + Glycine ⇌ L-2-Amino-3-oxobutanoate + CoA  (cytosol)

4. Glycerate kinase, EC 2.7.1.31
   ATP + (R)-Glycerate → D-Glycerate 2-phosphate + ADP + H+  (cytosol)
   Genes: WP_029074370.1

5. Phosphoglycerate dehydrogenase, EC 1.1.1.95
   3-Phospho-D-glycerate + NAD+ → 3-Phosphohydroxypyruvate + H+ + NADH  (cytosol)
   Genes: WP_029076135.1 or WP_029076636.1 or WP_051231078.1

6. Phosphoserine transaminase, EC 2.6.1.52
   3-Phosphohydroxypyruvate + L-Glutamate → 2-Oxoglutarate + O-Phospho-L-serine  (cytosol)
   Genes: WP_029076637.1

7. Phosphoserine phosphatase (L-serine), EC 3.1.3.3
   H2O + O-Phospho-L-serine → Phosphate + L-Serine  (cytosol)
   Genes: WP_029076149.1

8. L-serine deaminase, EC 4.3.1.19
   L-Serine → Ammonium + Pyruvate  (cytosol)
   Genes: WP_029073821.1 or WP_029075079.1

Subsystem: Glycine and Serine Metabolism